# Cell cycle organisation > mitosis and meiosis > meiotic recombination > meiotic exit

Organism: Brassica napus
Source: MapMan bin assignment (PLAZA 5.0)

Cell cycle organisation > mitosis and meiosis > meiotic recombination > meiotic exit > meiotic exit regulator (MS5/TDM1) (16):
- A01p23540
- A02p38940
- A03p37130
- A03p47500
- A03p48240
- A03p52550
- A03p64520
- A06p47290
- A10p10230
- C01p27910
- C01p29200
- C01p30740
- C07p27050
- C07p46270
- C07p51000
- C08p26560

Identifier: 13.3.5.6
Parent bin: Cell cycle organisation > mitosis and meiosis > meiotic recombination
Child terms with annotated genes: Cell cycle organisation > mitosis and meiosis > meiotic recombination > meiotic exit > meiotic exit regulator (MS5/TDM1) (16)
